4-aminobutanoate degradation in Homo sapiens

Class: Amino-acid degradation. Proteins placed by automatic annotation (unreviewed entries).

Member: succinate-semialdehyde dehydrogenase (NAD(+)) (EC 1.2.1.24); succinate-semialdehyde dehydrogenase [NAD(P)(+)] (EC 1.2.1.16). Genes: A8K435, B4DGP6, ALDH5A1 (C9J8Q5)
  succinate semialdehyde + NAD(+) + H2O = succinate + NADH + 2 H(+) [RHEA:13217]
